One subsystem of AGORA2 Enterococcus faecium ERR2221317, a genome-scale metabolic model of Enterococcus faecium ERR2221317, version 2.01: 56 reactions and 25 genes.

1. CDP-glycerol polyglycerophosphate glycerophosphotransferase
   N-Acetyl-beta-D-mannosaminyl-1,4-N-acetyl-D- glucosaminyldiphosphoundecaprenol + 45 CDPglycerol <-> 45 CMP + 45 H+ + Prenol-45n teichoic acid  (cytosol)
   Genes: unknown gene and ERR2221317.contigs.RAST.CDS.2087

2. D-alanine-polyphosphoribitol ligase
   45 D-alanine + 45 ATP + Prenol-45n teichoic acid -> 45 AMP + 45 H2O + 45 Diphosphate + Prenol-45n teichoic acid-alanine substituted  (cytosol)
   Genes: ERR2221317.contigs.RAST.CDS.2565 and ERR2221317.contigs.RAST.CDS.2566 and ERR2221317.contigs.RAST.CDS.2564 and (ERR2221317.contigs.RAST.CDS.2562 or ERR2221317.contigs.RAST.CDS.2563)

3. Teichoic acid D-alanine substituted export
   Peptidoglycan polymer (n-1 subunits) + Prenol-45n teichoic acid-alanine substituted <-> glycerol teichoic acid (n=45), linked, D-ala substituted + Undecaprenyl phosphate  (cytosol)
   Genes: ERR2221317.contigs.RAST.CDS.307 and ERR2221317.contigs.RAST.CDS.308

4. UDP-N-acetylglucosamine:undecaprenylphosphate N-acetylglucosamine -1-phosphate transferase, EC 2.7.8.33
   UDP-N-acetyl-alpha-D-glucosamine(2-) + Undecaprenyl phosphate -> UMP + Undecaprenyl diphospho N-acetyl-glucosamine  (cytosol)
   Genes: ERR2221317.contigs.RAST.CDS.297

5. Minor teichoic acid synthesis (n=30)
   H2O + 30 UDP-N-acetyl-D-galactosamine(2-) + 30 UDPglucose <-> minor teichoic acid (acetylgalactosamine glucose phosphate, n=30) + 30 UDP + 30 UMP  (cytosol)

6. phospho-N-acetylmuramoyl-pentapeptide-transferase (gamma-glutamate), EC 2.7.8.13
   UDP-N-acetylmuramoyl-L-alanyl-gamma-D-glutamyl-L-lysyl-D-alanyl-D-alanine + Undecaprenyl phosphate -> Undecaprenyl-diphospho-N-acetylmuramoyl-L-alanyl-gamma-D-glutamyl-L-lysyl-D-alanyl-D-alanine + UMP  (cytosol)
   Genes: ERR2221317.contigs.RAST.CDS.2610

7. UDP-N-acetylglucosamine-N-acetylmuramyl-(pentapeptide)pyrophosphoryl-undecaprenol N-acetylglucosamine transferase, EC 2.4.1.227
   Undecaprenyl-diphospho-N-acetylmuramoyl-L-alanyl-gamma-D-glutamyl-L-lysyl-D-alanyl-D-alanine + UDP-N-acetyl-alpha-D-glucosamine(2-) -> H+ + Undecaprenyl-diphospho-N-acetylmuramoyl-(N-acetylglucosamine)-L-alanyl-gamma-D-glutamyl-L-lysyl-D-alanyl-D-alanine + UDP  (cytosol)
   Genes: ERR2221317.contigs.RAST.CDS.2612

8. glutamine synthetase (uaaGgla), EC 6.3.1.2
   ATP + Ammonium + Undecaprenyl-diphospho-N-acetylmuramoyl-(N-acetylglucosamine)-L-alanyl-gamma-D-glutamyl-L-lysyl-D-alanyl-D-alanine -> ADP + H+ + phosphate + Undecaprenyl-diphospho-N-acetylmuramoyl-(N-acetylglucosamine)-L-alanyl-D-isoglutaminyl-L-lysyl-D-alanyl-D-alanine  (cytosol)
   Genes: ERR2221317.contigs.RAST.CDS.2515

9. phospho-N-acetylmuramoyl-pentapeptide-transferase (meso-2,6-diaminopimelate), EC 2.7.8.13
   Undecaprenyl phosphate + UDP-N-acetylmuramoyl-L-alanyl-D-glutamyl-meso-2,6-diaminopimeloyl-D-alanyl-D-alanine -> Undecaprenyl-diphospho-N-acetylmuramoyl-L-alanyl-D-glutamyl-meso-2,6-diaminopimeloyl-D-alanyl-D-alanine + UMP  (cytosol)
   Genes: ERR2221317.contigs.RAST.CDS.2610

10. UDP-N-acetylglucosamine-N-acetylmuramyl-(pentapeptide)pyrophosphoryl-undecaprenol N-acetylglucosamine transferase, EC 2.4.1.227
   UDP-N-acetyl-alpha-D-glucosamine(2-) + Undecaprenyl-diphospho-N-acetylmuramoyl-L-alanyl-D-glutamyl-meso-2,6-diaminopimeloyl-D-alanyl-D-alanine -> H+ + Undecaprenyl-diphospho-N-acetylmuramoyl-(N-acetylglucosamine)-L-ala-D-glu-meso-2,6-diaminopimeloyl-D-ala-D-ala + UDP  (cytosol)
   Genes: ERR2221317.contigs.RAST.CDS.2612

11. glutamine synthetase (uaagmda), EC 6.3.1.2
   ATP + Ammonium + Undecaprenyl-diphospho-N-acetylmuramoyl-(N-acetylglucosamine)-L-ala-D-glu-meso-2,6-diaminopimeloyl-D-ala-D-ala -> ADP + H+ + phosphate + Undecaprenyl-diphospho-N-acetylmuramoyl-(N-acetylglucosamine)-L-alanyl-D-glutaminyl-meso-2,6-diaminopimeloyl-D-alanyl-D-alanine  (cytosol)
   Genes: ERR2221317.contigs.RAST.CDS.2515

12. Peptidoglycan subunit synthesis
   Peptidoglycan polymer (n-1 subunits) + H+ + Undecaprenyl-diphospho-N-acetylmuramoyl-(N-acetylglucosamine)-L-ala-D-glu-meso-2,6-diaminopimeloyl-D-ala-D-ala -> Peptidoglycan polymer (n subunits) + CO2 + Undecaprenyl diphosphate  (cytosol)
   Genes: ERR2221317.contigs.RAST.CDS.670 or ERR2221317.contigs.RAST.CDS.1892 or ERR2221317.contigs.RAST.CDS.2294

13. undecaprenyl-diphosphatase, EC 3.6.1.27
   H2O + Undecaprenyl diphosphate -> H+ + phosphate + Undecaprenyl phosphate  (cytosol)
   Genes: ERR2221317.contigs.RAST.CDS.868

14. Teichoic acid glucose substituted export
   Peptidoglycan polymer (n-1 subunits) + Prenol-45n teichoic acid-glucose substituted <-> glycerol teichoic acid (n=45), linked, glucose substituted + Undecaprenyl phosphate  (cytosol)
   Genes: ERR2221317.contigs.RAST.CDS.307 and ERR2221317.contigs.RAST.CDS.308

15. Teichoic acid unsubstituted export
   Peptidoglycan polymer (n-1 subunits) + Prenol-45n teichoic acid <-> glycerol teichoic acid (n=45), linked, unsubstituted + Undecaprenyl phosphate  (cytosol)
   Genes: ERR2221317.contigs.RAST.CDS.308 and ERR2221317.contigs.RAST.CDS.307

16. Polyglycerol-phosphate alpha-glucosyltransferase
   Prenol-45n teichoic acid + 45 UDPglucose <-> 45 H+ + Prenol-45n teichoic acid-glucose substituted + 45 UDP  (cytosol)

17. glucosamine-1-phosphate N-acetyltransferase, EC 2.3.1.157
   Acetyl-CoA + D-Glucosamine 1-phosphate -> N-Acetyl-D-glucosamine 1-phosphate + CoA + H+  (cytosol)
   Genes: ERR2221317.contigs.RAST.CDS.1159 and ERR2221317.contigs.RAST.CDS.1159

18. glutamine synthetase (uaaAgld), EC 6.3.1.2
   ATP + Ammonium + Undecaprenyl-diphospho-N-acetylmuramoyl-(N-acetylglucosamine)-L-alanyl-D-glutamyl-L-lysyl-D-alanyl-D-alanine -> ADP + H+ + phosphate + Undecaprenyl-diphospho-N-acetylmuramoyl-(N-acetylglucosamine)-L-alanyl-D-glutaminyl-L-lysyl-D-alanyl-D-alanine  (cytosol)
   Genes: ERR2221317.contigs.RAST.CDS.2515

19. Hexadecanoyl(palmitoyl)-glycerol-3-phosphate O-acyltransferase
   Glycerol 3-phosphate + fa6coa,Iso-C16:0 CoA Isohexadecanoyl-CoA <-> 1-hexadecanoyl-sn-glycerol 3-phosphate + CoA  (cytosol)
   Genes: ERR2221317.contigs.RAST.CDS.2715 and ERR2221317.contigs.RAST.CDS.1435

20. phosphoglucosamine mutase, EC 5.4.2.10
   D-Glucosamine 1-phosphate <-> D-Glucosamine 6-phosphate  (cytosol)
   Genes: ERR2221317.contigs.RAST.CDS.1718

21. Stearoyl-glycerol-3-phosphate O-acyltransferase
   Glycerol 3-phosphate + Stearoyl-CoA (n-C18:0CoA) -> 1-octadecanoyl-sn-glycerol 3-phosphate + CoA  (cytosol)
   Genes: ERR2221317.contigs.RAST.CDS.2715 and ERR2221317.contigs.RAST.CDS.1435

22. Tetradecanoyl-CoA(myristoyl)-glycerol-3-phosphate O-acyltransferase
   Glycerol 3-phosphate + Tetradecanoyl-CoA (n-C14:0CoA) <-> 1-tetradecanoyl-sn-glycerol 3-phosphate + CoA  (cytosol)
   Genes: ERR2221317.contigs.RAST.CDS.1435 and ERR2221317.contigs.RAST.CDS.2715

23. DTDP-4-Dehydrorhamnose 3, 5-Epimerase, EC 5.1.3.13
   dTDP-4-dehydro-6-deoxy-alpha-D-glucose(2-) -> dTDP-4-dehydro-6-deoxy-L-mannose(2-)  (cytosol)
   Genes: ERR2221317.contigs.RAST.CDS.302

24. myristoyl-lipoteichoic acid synthesis (n=24), linked, unsubstituted, EC 2.7.8.12
   24 CDPglycerol + Diglucosyl-1,2 dimyristoylglycerol <-> 24 CMP + 24 H+ + Myristoyllipoteichoic acid (n=24), linked, unsubstituted  (cytosol)
   Genes: ERR2221317.contigs.RAST.CDS.2087

25. Myristoyl-lipoteichoic acid synthesis n=24 unlinked D-alanine substituted
   24 D-alanine + 24 ATP + Myristoyllipoteichoic acid (n=24), linked, unsubstituted -> 24 AMP + 24 H2O + Myristoyllipoteichoic acid (n=24), linked, D-alanine substituted + 24 Diphosphate  (cytosol)
   Genes: ERR2221317.contigs.RAST.CDS.2566

26. myristoyl-lipoteichoic acid synthesis (n=24), linked, N-acetylglucosamine substituted, EC 2.7.8.-
   Myristoyllipoteichoic acid (n=24), linked, unsubstituted + 24 UDP-N-acetyl-alpha-D-glucosamine(2-) <-> 24 H+ + Myristoyllipoteichoic acid (n=24), linked, N-acetyl-D-glucosamine + 24 UDP  (cytosol)
   Genes: ERR2221317.contigs.RAST.CDS.297

27. palmitoyl-lipoteichoic acid synthesis (n=24), linked, unsubstituted, EC 2.7.8.12
   24 CDPglycerol + Diglucosyl-1,2 dipalmitoylglycerol <-> 24 CMP + 24 H+ + Palmitoyllipoteichoic acid (n=24), linked, unsubstituted  (cytosol)
   Genes: ERR2221317.contigs.RAST.CDS.2087

28. Palmitoyl-lipoteichoic acid synthesis n=24 unlinked D-alanine substituted
   24 D-alanine + 24 ATP + Palmitoyllipoteichoic acid (n=24), linked, unsubstituted -> 24 AMP + 24 H2O + Palmitoyllipoteichoic acid (n=24), linked, D-alanine substituted + 24 Diphosphate  (cytosol)
   Genes: ERR2221317.contigs.RAST.CDS.2566

29. palmitoyl-lipoteichoic acid synthesis (n=24), linked, N-acetylglucosamine substituted, EC 2.7.8.-
   Palmitoyllipoteichoic acid (n=24), linked, unsubstituted + 24 UDP-N-acetyl-alpha-D-glucosamine(2-) <-> 24 H+ + Palmitoyllipoteichoic acid (n=24), linked, N-acetyl-D-glucosamine + 24 UDP  (cytosol)
   Genes: ERR2221317.contigs.RAST.CDS.297

30. stearoyl-lipoteichoic acid synthesis (n=24), linked, unsubstituted, EC 2.7.8.12
   24 CDPglycerol + Diglucosyl-1,2 distearoylglycerol <-> 24 CMP + 24 H+ + Stearoyllipoteichoic acid (n=24), linked, unsubstituted  (cytosol)
   Genes: ERR2221317.contigs.RAST.CDS.2087

31. Stearoyl-lipoteichoic acid synthesis n=24 unlinked D-alanine substituted
   24 D-alanine + 24 ATP + Stearoyllipoteichoic acid (n=24), linked, unsubstituted -> 24 AMP + 24 H2O + 24 Diphosphate + Stearoyllipoteichoic acid (n=24), linked, D-alanine substituted  (cytosol)
   Genes: ERR2221317.contigs.RAST.CDS.2566

32. stearoyl-lipoteichoic acid synthesis (n=24), linked, N-acetylglucosamine substituted, EC 2.7.8.-
   Stearoyllipoteichoic acid (n=24), linked, unsubstituted + 24 UDP-N-acetyl-alpha-D-glucosamine(2-) <-> 24 H+ + Stearoyllipoteichoic acid (n=24), linked, N-acetyl-D-glucosamine + 24 UDP  (cytosol)
   Genes: ERR2221317.contigs.RAST.CDS.297

33. anteisopentadecanoyl-lipoteichoic acid synthesis (n=24), linked, unsubstituted, EC 2.7.8.12
   24 CDPglycerol + Diglucosyl-1,2 dianteisopentadecanoylglycerol <-> Anteisopentadecanoyllipoteichoic acid (n=24), linked, unsubstituted + 24 CMP + 24 H+  (cytosol)
   Genes: ERR2221317.contigs.RAST.CDS.2087

34. Anteisopentadecanoyl-lipoteichoic acid synthesis n=24 unlinked D-alanine substituted
   Anteisopentadecanoyllipoteichoic acid (n=24), linked, unsubstituted + 24 D-alanine + 24 ATP -> Anteisopentadecanoyllipoteichoic acid (n=24), linked, D-alanine substituted + 24 AMP + 24 H2O + 24 Diphosphate  (cytosol)
   Genes: ERR2221317.contigs.RAST.CDS.2566

35. anteisopentadecanoyl-lipoteichoic acid synthesis (n=24), linked, N-acetylglucosamine substituted, EC 2.7.8.-
   Anteisopentadecanoyllipoteichoic acid (n=24), linked, unsubstituted + 24 UDP-N-acetyl-alpha-D-glucosamine(2-) <-> Anteisopentadecanoyllipoteichoic acid (n=24), linked, N-acetyl-D-glucosamine + 24 H+ + 24 UDP  (cytosol)
   Genes: ERR2221317.contigs.RAST.CDS.297

36. anteisoheptadecanoyl-lipoteichoic acid synthesis (n=24), linked, unsubstituted, EC 2.7.8.12
   24 CDPglycerol + Diglucosyl-1,2 dianteisoheptadecanoylglycerol <-> Anteisoheptadecanoyllipoteichoic acid (n=24), linked, unsubstituted + 24 CMP + 24 H+  (cytosol)
   Genes: ERR2221317.contigs.RAST.CDS.2087

37. Anteisoheptadecanoyl-lipoteichoic acid synthesis n=24 unlinked D-alanine substituted
   Anteisoheptadecanoyllipoteichoic acid (n=24), linked, unsubstituted + 24 D-alanine + 24 ATP -> Anteisoheptadecanoyllipoteichoic acid (n=24), linked, D-alanine substituted + 24 AMP + 24 H2O + 24 Diphosphate  (cytosol)
   Genes: ERR2221317.contigs.RAST.CDS.2566

38. anteisoheptadecanoyl-lipoteichoic acid synthesis (n=24), linked, N-acetylglucosamine substituted, EC 2.7.8.-
   Anteisoheptadecanoyllipoteichoic acid (n=24), linked, unsubstituted + 24 UDP-N-acetyl-alpha-D-glucosamine(2-) <-> Anteisoheptadecanoyllipoteichoic acid (n=24), linked, N-acetyl-D-glucosamine + 24 H+ + 24 UDP  (cytosol)
   Genes: ERR2221317.contigs.RAST.CDS.297

39. isotetradecanoyl-lipoteichoic acid synthesis (n=24), linked, unsubstituted, EC 2.7.8.12
   24 CDPglycerol + Diglucosyl-1,2 diisotetradecanoylglycerol <-> 24 CMP + 24 H+ + Isotetradecanoyllipoteichoic acid (n=24), linked, unsubstituted  (cytosol)
   Genes: ERR2221317.contigs.RAST.CDS.2087

40. Isotetradecanoyl-lipoteichoic acid synthesis n=24 unlinked D-alanine substituted
   24 D-alanine + 24 ATP + Isotetradecanoyllipoteichoic acid (n=24), linked, unsubstituted -> 24 AMP + 24 H2O + Isotetradecanoyllipoteichoic acid (n=24), linked, D-alanine substituted + 24 Diphosphate  (cytosol)
   Genes: ERR2221317.contigs.RAST.CDS.2566

41. isotetradecanoyl-lipoteichoic acid synthesis (n=24), linked, N-acetylglucosamine substituted, EC 2.7.8.-
   Isotetradecanoyllipoteichoic acid (n=24), linked, unsubstituted + 24 UDP-N-acetyl-alpha-D-glucosamine(2-) <-> 24 H+ + Isotetradecanoyllipoteichoic acid (n=24), linked, N-acetyl-D-glucosamine + 24 UDP  (cytosol)
   Genes: ERR2221317.contigs.RAST.CDS.297

42. isopentadecanoyl-lipoteichoic acid synthesis (n=24), linked, unsubstituted, EC 2.7.8.12
   24 CDPglycerol + Diglucosyl-1,2 diisopentadecanoylglycerol <-> 24 CMP + 24 H+ + Isopentadecanoyllipoteichoic acid (n=24), linked, unsubstituted  (cytosol)
   Genes: ERR2221317.contigs.RAST.CDS.2087

43. Isopentadecanoyl-lipoteichoic acid synthesis n=24 unlinked D-alanine substituted
   24 D-alanine + 24 ATP + Isopentadecanoyllipoteichoic acid (n=24), linked, unsubstituted -> 24 AMP + 24 H2O + Isopentadecanoyllipoteichoic acid (n=24), linked, D-alanine substituted + 24 Diphosphate  (cytosol)
   Genes: ERR2221317.contigs.RAST.CDS.2566

44. isopentadecanoyl-lipoteichoic acid synthesis (n=24), linked, N-acetylglucosamine substituted, EC 2.7.8.-
   Isopentadecanoyllipoteichoic acid (n=24), linked, unsubstituted + 24 UDP-N-acetyl-alpha-D-glucosamine(2-) <-> 24 H+ + Isopentadecanoyllipoteichoic acid (n=24), linked, N-acetyl-D-glucosamine + 24 UDP  (cytosol)
   Genes: ERR2221317.contigs.RAST.CDS.297

45. isohexadecanoyl-lipoteichoic acid synthesis (n=24), linked, unsubstituted, EC 2.7.8.12
   24 CDPglycerol + Diglucosyl-1,2 diisohexadecanoylglycerol <-> 24 CMP + 24 H+ + Isohexadecanoyllipoteichoic acid (n=24), linked, unsubstituted  (cytosol)
   Genes: ERR2221317.contigs.RAST.CDS.2087

46. Isohexadecanoyl-lipoteichoic acid synthesis n=24 unlinked D-alanine substituted
   24 D-alanine + 24 ATP + Isohexadecanoyllipoteichoic acid (n=24), linked, unsubstituted -> 24 AMP + 24 H2O + Isohexadecanoyllipoteichoic acid (n=24), linked, D-alanine substituted + 24 Diphosphate  (cytosol)
   Genes: ERR2221317.contigs.RAST.CDS.2566

47. isohexadecanoyl-lipoteichoic acid synthesis (n=24), linked, N-acetylglucosamine substituted, EC 2.7.8.-
   Isohexadecanoyllipoteichoic acid (n=24), linked, unsubstituted + 24 UDP-N-acetyl-alpha-D-glucosamine(2-) <-> 24 H+ + Isohexadecanoyllipoteichoic acid (n=24), linked, N-acetyl-D-glucosamine + 24 UDP  (cytosol)
   Genes: ERR2221317.contigs.RAST.CDS.297

48. isoheptadecanoyl-lipoteichoic acid synthesis (n=24), linked, unsubstituted, EC 2.7.8.12
   24 CDPglycerol + Diglucosyl-1,2 diisoheptadecanoylglycerol <-> 24 CMP + 24 H+ + Isoheptadecanoyllipoteichoic acid (n=24), linked, unsubstituted  (cytosol)
   Genes: ERR2221317.contigs.RAST.CDS.2087

49. Isoheptadecanoyl-lipoteichoic acid synthesis n=24 unlinked D-alanine substituted
   24 D-alanine + 24 ATP + Isoheptadecanoyllipoteichoic acid (n=24), linked, unsubstituted -> 24 AMP + 24 H2O + Isoheptadecanoyllipoteichoic acid (n=24), linked, D-alanine substituted + 24 Diphosphate  (cytosol)
   Genes: ERR2221317.contigs.RAST.CDS.2566

50. isoheptadecanoyl-lipoteichoic acid synthesis (n=24), linked, N-acetylglucosamine substituted, EC 2.7.8.-
   Isoheptadecanoyllipoteichoic acid (n=24), linked, unsubstituted + 24 UDP-N-acetyl-alpha-D-glucosamine(2-) <-> 24 H+ + Isoheptadecanoyllipoteichoic acid (n=24), linked, N-acetyl-D-glucosamine + 24 UDP  (cytosol)
   Genes: ERR2221317.contigs.RAST.CDS.297

51. UDP-N-acetylenolpyruvoylglucosamine reductase, EC 1.1.1.158
   H+ + NADPH + UDP-N-acetyl-3-O-(1-carboxyvinyl)-D-glucosamine -> NADP+ + UDP-N-acetylmuramate  (cytosol)
   Genes: ERR2221317.contigs.RAST.CDS.1264

52. UDP-N-acetylmuramoyl-L-alanine synthetase, EC 6.3.2.8
   L-alanine + ATP + UDP-N-acetylmuramate -> ADP + H+ + phosphate + UDP-N-acetylmuramoyl-L-alanine  (cytosol)
   Genes: ERR2221317.contigs.RAST.CDS.1651

53. UDP-N-acetylmuramoyl-L-alanyl-D-glutamate synthetase, EC 6.3.2.9
   ATP + D-Glutamate + UDP-N-acetylmuramoyl-L-alanine -> ADP + H+ + phosphate + UDP-N-acetylmuramoyl-L-alanyl-D-glutamate  (cytosol)
   Genes: ERR2221317.contigs.RAST.CDS.2611

54. UDP-N-acetylmuramoyl-L-alanyl-D-glutamyl-meso-2,6-diaminopimelate synthetase, EC 6.3.2.13
   meso-2,6-Diaminoheptanedioate + ATP + UDP-N-acetylmuramoyl-L-alanyl-D-glutamate -> ADP + H+ + phosphate + UDP-N-acetylmuramoyl-L-alanyl-D-gamma-glutamyl-meso-2,6-diaminopimelate  (cytosol)

55. UDP-N-acetylmuramoyl-L-alanyl-D-glutamyl-meso-2,6-diaminopimeloyl-D-alanyl-D-alanine synthetase, EC 6.3.2.15
   D-Alanyl-D-alanine + ATP + UDP-N-acetylmuramoyl-L-alanyl-D-gamma-glutamyl-meso-2,6-diaminopimelate -> ADP + H+ + phosphate + UDP-N-acetylmuramoyl-L-alanyl-D-glutamyl-meso-2,6-diaminopimeloyl-D-alanyl-D-alanine  (cytosol)

56. Undecaprenyl diphosphate synthase, EC 2.5.1.31
   Farnesyl diphosphate + 8 Isopentenyl diphosphate -> 8 Diphosphate + Undecaprenyl diphosphate  (cytosol)
   Genes: ERR2221317.contigs.RAST.CDS.740

Subsystem: Cell wall biosynthesis